Pathway: Virion - Hepatitis viruses - Ziziphus jujuba (Chinese jujube)
KEGG pathway zju03272
Organism: Ziziphus jujuba (Chinese jujube) (Eukaryotes > Plants > Eudicots > Buckthorn family)
Projected from a reference pathway through KEGG orthologs, so not all of it need apply to this organism.
Class: Genetic Information Processing > Information processing in viruses

Genes:
* 107414785: uncharacterized protein LOC107414785 [K01278; EC 3.4.14.5]
* 107403284: vacuolar-sorting protein BRO1 [K12200]
* 132799818: ESCRT-related protein CHMP1B [K12197]
* 107424037: vacuolar protein sorting-associated protein 32 homolog 2 [K12194]
* 107426222: uncharacterized protein LOC107426222 isoform X1 [K15053]
* 125423484: uncharacterized protein LOC125423484 [K15053]
* 107409436: protein SUPPRESSOR OF K(+) TRANSPORT GROWTH DEFECT 1 [K12196]
* 107413237: protein SUPPRESSOR OF K(+) TRANSPORT GROWTH DEFECT 1 [K12196]
* 107425902: protein ELC-like [K12183]
* 112490972: protein ELC-like [K12183]
